Pathway: Phenylalanine, tyrosine and tryptophan biosynthesis - Achromobacter spanius
KEGG pathway asw00400
Organism: Achromobacter spanius (Prokaryotes > Bacteria > Betaproteobacteria > Achromobacter)
Projected from a reference pathway through KEGG orthologs, so not all of it need apply to this organism.
Class: Metabolism > Amino acid metabolism

[Shikimate pathway, phosphoenolpyruvate + erythrose-4P => chorismate (module M00022, complete in this genome)]
1. Phosphoenolpyruvate + D-Erythrose 4-phosphate => 2-Dehydro-3-deoxy-D-arabino-heptonate 7-phosphate. Phosphoenolpyruvate + D-Erythrose 4-phosphate + H2O <=> 2-Dehydro-3-deoxy-D-arabino-heptonate 7-phosphate + Orthophosphate (R01826, EC 2.5.1.54). Catalysed by 3-deoxy-7-phosphoheptulonate synthase: CVS48_19130, CVS48_26660.
2. 2-Dehydro-3-deoxy-D-arabino-heptonate 7-phosphate => 3-Dehydroquinate. 2-Dehydro-3-deoxy-D-arabino-heptonate 7-phosphate <=> 3-Dehydroquinate + Orthophosphate (R03083, EC 4.2.3.4). Catalysed by 3-dehydroquinate synthase: CVS48_06765.
3. 3-Dehydroquinate <=> 3-Dehydroshikimate. 3-Dehydroquinate <=> 3-Dehydroshikimate + H2O (R03084, EC 4.2.1.10). Catalysed by 3-dehydroquinate dehydratase II: aroQ (CVS48_03190), CVS48_10005, CVS48_25155.
4. 3-Dehydroshikimate <=> Shikimate. Shikimate + NADP+ <=> 3-Dehydroshikimate + NADPH + H+ (R02413, EC 1.1.1.25). Catalysed by shikimate dehydrogenase: CVS48_03245.
5. Shikimate => Shikimate 3-phosphate. ATP + Shikimate <=> ADP + Shikimate 3-phosphate (R02412, EC 2.7.1.71). Catalysed by shikimate kinase: CVS48_06760.
6. Shikimate 3-phosphate <=> 5-O-(1-Carboxyvinyl)-3-phosphoshikimate. Phosphoenolpyruvate + Shikimate 3-phosphate <=> Orthophosphate + 5-O-(1-Carboxyvinyl)-3-phosphoshikimate (R03460, EC 2.5.1.19). Catalysed by 3-phosphoshikimate 1-carboxyvinyltransferase: aroA (CVS48_27505).
7. 5-O-(1-Carboxyvinyl)-3-phosphoshikimate => Chorismate. 5-O-(1-Carboxyvinyl)-3-phosphoshikimate <=> Chorismate + Orthophosphate (R01714, EC 4.2.3.5). Catalysed by chorismate synthase: CVS48_14905.

[Tryptophan biosynthesis, chorismate => tryptophan (module M00023, complete in this genome)]
1. Chorismate => Anthranilate. Chorismate + Ammonia <=> Anthranilate + Pyruvate + H2O (R00985, EC 4.1.3.27). Catalysed by anthranilate synthase component I: CVS48_04235; anthranilate synthase component II: CVS48_04240. Alternatively: Chorismate + L-Glutamine <=> Anthranilate + Pyruvate + L-Glutamate (R00986, EC 4.1.3.27). Catalysed by anthranilate synthase component I: CVS48_04235; anthranilate synthase component II: CVS48_04240.
2. Anthranilate <=> N-(5-Phospho-D-ribosyl)anthranilate. N-(5-Phospho-D-ribosyl)anthranilate + Diphosphate <=> Anthranilate + 5-Phospho-alpha-D-ribose 1-diphosphate (R01073, EC 2.4.2.18). Catalysed by anthranilate phosphoribosyltransferase: trpD (CVS48_04245).
3. N-(5-Phospho-D-ribosyl)anthranilate <=> 1-(2-Carboxyphenylamino)-1-deoxy-D-ribulose 5-phosphate (R03509, EC 5.3.1.24). Catalysed by phosphoribosylanthranilate isomerase: CVS48_14995.
4. 1-(2-Carboxyphenylamino)-1-deoxy-D-ribulose 5-phosphate <=> Indoleglycerol phosphate. 1-(2-Carboxyphenylamino)-1-deoxy-D-ribulose 5-phosphate <=> Indoleglycerol phosphate + CO2 + H2O (R03508, EC 4.1.1.48). Catalysed by indole-3-glycerol phosphate synthase: CVS48_04250.
5. Indoleglycerol phosphate <=> L-Tryptophan. L-Serine + Indoleglycerol phosphate <=> L-Tryptophan + D-Glyceraldehyde 3-phosphate + H2O (R02722, EC 4.2.1.20). Catalysed by tryptophan synthase alpha chain: trpA (CVS48_09955), CVS48_28395; tryptophan synthase beta chain: trpB (CVS48_09960), trpB (CVS48_28400).

[Phenylalanine biosynthesis, chorismate => phenylpyruvate => phenylalanine (module M00024, complete in this genome)]
1. Chorismate <=> Prephenate (R01715, EC 5.4.99.5). Catalysed by chorismate mutase / prephenate dehydratase: CVS48_27520.
2. Prephenate => Phenylpyruvate. Prephenate <=> Phenylpyruvate + H2O + CO2 (R01373, EC 4.2.1.51). Catalysed by chorismate mutase / prephenate dehydratase: CVS48_27520.
3. Phenylpyruvate <=> L-Phenylalanine. L-Phenylalanine + 2-Oxoglutarate <=> Phenylpyruvate + L-Glutamate (R00694, EC 2.6.1.1, 2.6.1.57, 2.6.1.9). Catalysed by aspartate aminotransferase: CVS48_03290, CVS48_17890, CVS48_18070, CVS48_20250; histidinol-phosphate aminotransferase: CVS48_05105, CVS48_14720, CVS48_27515; aromatic-amino-acid transaminase: CVS48_21950.

[Tyrosine biosynthesis, chorismate => HPP => tyrosine (module M00025, complete in this genome)]
1. Chorismate <=> Prephenate. Reaction R01715 (CVS48_27520), as in step 1 of module M00024.
2. Prephenate <=> 3-(4-Hydroxyphenyl)pyruvate. Prephenate + NAD+ <=> 3-(4-Hydroxyphenyl)pyruvate + CO2 + NADH + H+ (R01728, EC 1.3.1.12). Catalysed by prephenate dehydrogenase: CVS48_27510.
3. 3-(4-Hydroxyphenyl)pyruvate <=> L-Tyrosine. L-Tyrosine + 2-Oxoglutarate <=> 3-(4-Hydroxyphenyl)pyruvate + L-Glutamate (R00734, EC 2.6.1.1, 2.6.1.57, 2.6.1.9). Catalysed by aspartate aminotransferase: CVS48_03290, CVS48_17890, CVS48_18070, CVS48_20250; histidinol-phosphate aminotransferase: CVS48_05105, CVS48_14720, CVS48_27515; aromatic-amino-acid transaminase: CVS48_21950.

[Further reactions]
Prephenate => L-Arogenate. Oxaloacetate + L-Arogenate <=> L-Aspartate + Prephenate (R01731, EC 2.6.1.57). Catalysed by aromatic-amino-acid transaminase: CVS48_21950.
L-Arogenate => L-Phenylalanine. L-Arogenate <=> L-Phenylalanine + H2O + CO2 (R00691, EC 4.2.1.51). Catalysed by chorismate mutase / prephenate dehydratase: CVS48_27520.
Indoleglycerol phosphate <=> Indole. Indoleglycerol phosphate <=> Indole + D-Glyceraldehyde 3-phosphate (R02340, EC 4.2.1.20). Catalysed by tryptophan synthase alpha chain: trpA, CVS48_28395; tryptophan synthase beta chain: trpB.
Indole => L-Tryptophan. L-Serine + Indole <=> L-Tryptophan + H2O (R00674, EC 4.2.1.20). Catalysed by tryptophan synthase alpha chain: trpA, CVS48_28395; tryptophan synthase beta chain: trpB.

[Modules complete in this genome]
Shikimate pathway, phosphoenolpyruvate + erythrose-4P => chorismate (M00022)
Tryptophan biosynthesis, chorismate => tryptophan (M00023)
Phenylalanine biosynthesis, chorismate => phenylpyruvate => phenylalanine (M00024)
Tyrosine biosynthesis, chorismate => HPP => tyrosine (M00025)
